A KEGG organism pathway
Organism: Bos taurus (cow) (Eukaryotes > Animals > Mammals > Artiodactyla) (part 1 of 2)
Genes are placed on KEGG's reference pathway by orthology. The organism may not use every step.

## Interactions and regulation (reference wiring, genes placed by orthology)
  Key: -> activation, -| inhibition, => induced expression, =| repressed expression, --- binding, -+- dissociation, ..> indirect effect, -/- lost interaction, ... state change.
  Testosterone -> AR
  Dihydrotestosterone -> AR
  the complex of AR + HSP90AB1/HSP90AA1/HSP90B1 -> AR
  Progesterone/Flutamide/Estradiol-17beta -> AR
  Cholesterol --- SHH
  SHH -| PTCH1
  PTCH1 -| SMO
  SMO -> SUFU
  SUFU -/- GLI1/GLI2/GLI3
  GLI1/GLI2/GLI3 => BMP2/BMP4; GLI1; WNT1 group (WNT1, WNT2B, WNT2, WNT3, WNT3A, WNT4, WNT5A, WNT5B, WNT6, WNT7A, WNT7B, WNT8A, WNT8B, WNT9A, WNT9B, WNT10B, WNT10A, WNT11, WNT16); HHIP; PTCH1/PTCH2
  JAG1/JAG2 -> NOTCH1 group (NOTCH1, NOTCH2, NOTCH3, NOTCH4)
  NOTCH1 group => ERBB2; HES1/HES5; HEYL/HEY1/HEY2; FLT4
  DLL3/DLL4/DLL1 -> NOTCH1 group
  Fumarate -| EGLN3/EGLN1/EGLN2
  EGLN3/EGLN1/EGLN2 -/- HIF1A/EPAS1
  HIF1A/EPAS1 => SLC2A1; VEGFA group (VEGFA, VEGFB, PGF, VEGFD, VEGFC); PDGFB; TGFB1/TGFB2/TGFB3; TGFA
  HIF1A/EPAS1 --- ARNT/ARNT2; CREBBP/EP300
  the complex of ELOB/132343864 [ELOB] + ELOC + VHL + CUL2 + RBX1/780968 [RBX1] -/- HIF1A/EPAS1
  Acrolein -| KEAP1
  KEAP1 -| NFE2L2
  NFE2L2 => HMOX1; NQO1; GSTA2 group (GSTA2, GSTM1, MGST1, GSTA4, MGST3, GSTT1, MGST2, GSTM3, GSTA1, GSTA3, GSTO1, GSTA5, GSTO2, GSTT2, GSTM2, GSTT4, GSTP1, 615514 [GST], 785216 [GST], 100295687 [GST], 132342556 [GST]); TXNRD1/TXNRD2/TXNRD3
  4-Hydroxynonenal -| KEAP1
  Superoxide -| KEAP1
  Hydrogen peroxide -| KEAP1
  Hydroperoxyl radical -| KEAP1
  Hydroxyl radical -| KEAP1
  FASLG -> FAS
  FAS -> FADD
  FADD -> CASP8
  CASP8 -> BID
  BID ..> CYCS group (CYCS, CYCT, 100847700 [CYC], 100847304 [CYC], 112447733 [CYC])
  CYCS group -> CASP9
  CYCS group --- APAF1
  CASP9 -> CASP3/CASP7
  TGFB1/TGFB2/TGFB3 -> the complex of TGFBR1 + TGFBR2
  the complex of TGFBR1 + TGFBR2 -/- SMAD2/SMAD3
  SMAD2/SMAD3 --- SMAD4
  CASP3 -> DCC
  DCC -/- the complex of CASP9 + APPL1
  the complex of CASP9 + APPL1 -/- CASP3
  KIF7 --- SUFU
  Nitric oxide -| KEAP1
  BCL2L1 -| BAX; BAK1
  BAK1 -> CYCS group
  BAX -> CYCS group
  PMAIP1 -| BCL2
  BCL2 -| BAX
  BAD -| BCL2
  BBC3 -| BCL2
  BCL2L11 -| BCL2
  MECOM -> the complex of CTBP2/CTBP1 + HDAC1/HDAC2
  WNT1 group -> the complex of FZD1 group (FZD1, FZD7, FZD2, FZD3, FZD4, FZD5, FZD8, FZD6, FZD10, FZD9) + LRP6/LRP5
  the complex of FZD1 group + LRP6/LRP5 -> DVL1/DVL3/DVL2
  DVL1/DVL3/DVL2 -| GSK3B
  GSK3B -/- CTNNB1
  CTNNB1 -> TCF7 group (TCF7, TCF7L1, TCF7L2, LEF1)
  TCF7 group => BIRC5; MYC; CCND1
  F2 -> F2R group (F2R, F2RL3, LPAR1, LPAR2, LPAR3, LPAR4, LPAR5, LPAR6, AGTR1); CXCR4
  AGT -> F2R group; CXCR4
  FRAT1/FRAT2 --- DVL1/DVL3/DVL2
  RUNX1/MECOM -> the complex of CTBP2/CTBP1 + HDAC1/HDAC2
  Prostaglandin E2 -> PTGER1 group (PTGER1, PTGER2, PTGER3, PTGER4)
  CXCL12 -> CXCR4
  1-Acyl-sn-glycerol 3-phosphate -> F2R group; CXCR4
  CDKN2A -/- MDM2
  MDM2 -| TP53
  TP53 -/- CDKN1A; GADD45G/GADD45B/GADD45A; BAK1; POLK; BAX; DDB2
  CDKN1A -| the complex of CCND1/CCND2/CCND3 + CDK4/CDK6
  the complex of CCND1/CCND2/CCND3 + CDK4/CDK6 phosphorylates RB1
  RB1 -+- E2F1/E2F2/E2F3
  COL4A1 group (COL4A1, COL4A2, COL4A6, COL4A5, COL4A4, COL4A3, LAMA1, LAMA2, LAMA5, LAMA3, LAMA4, LAMB1, LAMB2, LAMB3, LAMC1, LAMC2, LAMC3, FN1, 530599 [LAMB2]) -> the complex of ITGB1 + ITGA2 group (ITGA2, ITGA2B, ITGA3, ITGA6, ITGAV)
  the complex of ITGB1 + ITGA2 group -> PTK2
  PTK2 -> PIK3CA group (PIK3CA, PIK3CB, PIK3CD, PIK3R2, PIK3R3, PIK3R1)
  PIK3CA group -> Phosphatidylinositol-3,4,5-trisphosphate
  Phosphatidylinositol-3,4,5-trisphosphate -> AKT2/AKT1/AKT3
  AKT2/AKT1/AKT3 -| GSK3B; CASP9; BAD; FOXO1; CDKN1B; CDKN1A (phosphorylation)
  AKT2/AKT1/AKT3 -> CHUK/IKBKB/IKBKG; MTOR; MDM2 (phosphorylation)
  CHUK/IKBKB/IKBKG phosphorylates NFKBIA
  NFKBIA -+- NFKB1/NFKB2/RELA
  NFKB1/NFKB2/RELA => PTGS2; NOS2; BCL2; BIRC2 group (BIRC2, BIRC3, XIAP, BIRC7, 101905053 [BIRC2_3]); BCL2L1; TRAF1 group (TRAF1, TRAF2, TRAF3, TRAF4, TRAF5, TRAF6, 782032 [TRAF6]); CCND1
  MTOR -> RPS6KB1/RPS6KB2 (phosphorylation)
  BAD -| BCL2L1
  F2 -> BDKRB1 group (BDKRB1, BDKRB2, EDNRA, EDNRB)
  BDKRB1 group -> GNAQ/GNA11
  GNAQ/GNA11 -> PLCB1 group (PLCB1, PLCB4, PLCB3, PLCB2)
  PLCB1 group -> D-myo-Inositol 1,4,5-trisphosphate; Diacylglycerol; Calcium cation
  Calcium cation -> RASGRP1 group (RASGRP1, RASGRP2, RASGRP3, RASGRP4)
  RASGRP1 group -> KRAS group (KRAS, HRAS, NRAS, 100847184 [HRAS])
  KRAS group -> ARAF/BRAF/RAF1; PIK3CA group; RASSF1; RALGDS
  ARAF/BRAF/RAF1 -> MAP2K1/MAP2K2/101905399 [MAP2K1] (phosphorylation)
  MAP2K1/MAP2K2/101905399 [MAP2K1] -> MAPK1/MAPK3 (phosphorylation)
  MAPK1/MAPK3 -> JUN; FOS; MYC; ETS1; RPS6KA5 (phosphorylation)
  MYC => VEGFA group; CXCL8; MMP1 group (MMP1, MMP2, MMP9, 112441463 [MMP1]); CCND1; CDK4
  FOS => VEGFA group; CXCL8; MMP1 group; CCND1; CDK4
  JUN => VEGFA group; CXCL8; MMP1 group; CCND1; CDK4
  RPS6KA5 => MYC
  ETS1 => VEGFA group; MMP1 group; CXCL8; CCND1; CDK4
  RASSF1 -/- STK4; CCND1
  RALGDS -> RALA/RALB; RAC1 group (RAC1, RAC2, RAC3, RHOA)
  RAC1 group ..> MAPK8/MAPK9/MAPK10
  RALA/RALB -> RALBP1; PLD2/PLD1
  PLD2/PLD1 -> Phosphatidate
  RALBP1 -| CDC42 group (CDC42, RAC1, RAC2, RAC3)
  Diacylglycerol -> PRKCA/PRKCB/PRKCG; RASGRP1 group
  KNG1 -> BDKRB1 group
  EDN1 -> BDKRB1 group
  BCR/ABL1 -> STAT5A/STAT5B; GRB2
  BCR/ABL1 -> the complex of CRK/CRKL + CBL (phosphorylation)
  the complex of CRK/CRKL + CBL -> PIK3CA group
  STAT5A/STAT5B => BCL2L1; PIM1/PIM2
  GRB2 -> SOS1/SOS2
  SOS1/SOS2 -> KRAS group
  PTEN -/- Phosphatidylinositol-3,4,5-trisphosphate
  NKX3-1 -/- AKT2/AKT1/AKT3
  CDKN2A -/- the complex of CCND1/CCND2/CCND3 + CDK4/CDK6
  the complex of TERT + TERC -> DNA
  the complex of MYC + MAX -| ZBTB17
  the complex of MYC + MAX => CKS1B/CKS2
  ZBTB17 => CDKN2B
  CDKN2B -| the complex of CCND1/CCND2/CCND3 + CDK4/CDK6
  CKS1B/CKS2 -> the complex of SKP2/785617 [SKP2] + SKP1 group (SKP1, CUL1, RBX1, 112446327 [CUL1], 780968 [RBX1])
  the complex of SKP2/785617 [SKP2] + SKP1 group -| CDKN1B
  CDKN1B -| the complex of CDK2 + CCNE1/CCNE2
  the complex of CDK2 + CCNE1/CCNE2 phosphorylates RB1
  AGT -> BDKRB1 group
  IL2 group (IL2, IL3, IL4, IL5, IL6, IL7, IL12A, IL12B, IL13, IL15, IL23A, EPO, IFNAC, IFNA16, IFNAA, IFNAH, IFNAD, IFNAG, INFAF, IFNG, 523244 [IFNA], 517108 [IFNA], 618947 [IFNA], 787343 [IFNA], 100335490 [IFNA], 783912 [IFNA], 617556 [IFNA], 132345931 [IFNA]) -> IL2RA group (IL2RA, IL2RB, IL2RG, IL3RA, IL4R, CSF2RB, IL5RA, IL6R, IL6ST, IL7R, IL12RB1, IL12RB2, IL13RA1, IL15RA, IL23R, EPOR, IFNAR1, IFNAR2, IFNGR1, IFNGR2, 510185 [IL2RB], 132342083 [IL3RA])
  IL2RA group -> JAK1/JAK2/JAK3
  JAK1/JAK2/JAK3 -> STAT3; STAT1; STAT5A/STAT5B; STAT2/STAT4/STAT6 (phosphorylation)
  STAT3 => VEGFA group
  STAT1 => VEGFA group
  TGFA -> EGFR
  EGFR -> PIK3CA group; JAK1/JAK2/JAK3; PLCG1/PLCG2
  PLCG1/PLCG2 -> Diacylglycerol; Calcium cation
  PRKCA/PRKCB/PRKCG -> ARAF/BRAF/RAF1; ELK1
  PRKCA/PRKCB/PRKCG ..> KRAS group
  Calcium cation -> PRKCA/PRKCB/PRKCG; CALM group (CALM, CALM3, CALM1, CALML5, CALM2, CALML6, CALML4, 104973792 [CALM])
  CALM group -> CAMK2G group (CAMK2G, CAMK2B, CAMK2A, CAMK2D)
  CAMK2G group -> KRAS group (indirect effect)
  PDGFA/PDGFB -> PDGFRA/PDGFRB
  PDGFRA/PDGFRB -> PLCG1/PLCG2; GRB2; PIK3CA group
  IGF1/IGF2 -> IGF1R
  IGF1R -> PLCG1/PLCG2; GRB2; PIK3CA group
  KITLG -> KIT
  KIT -> PIK3CA group; GRB2
  FLT3LG -> FLT3
  FLT3 -> PIK3CA group; GRB2
  EGF -> EGFR
  ERBB2 -> PIK3CA group; JAK1/JAK2/JAK3
  EML4/ALK -> JAK1/JAK2/JAK3; PIK3CA group
  EML4/ALK -> KRAS group (indirect effect)
  RASSF5 --- RASSF1
  HGF -> MET
  MET -> GRB2
  FGF1 group (FGF1, FGF2, FGF8, FGF10, FGF20, FGF6, FGF7, FGF16, FGF4, FGF18, FGF22, FGF3, FGF17, FGF5, FGF9, FGF19, FGF21, FGF23) -> FGFR1 group (FGFR1, FGFR2, FGFR3, FGFR4)
  FGFR1 group -> GRB2
  NTRK1 group (NTRK1, TPM3, TPR, TFG, 101904481 [TPM3], 104970173 [TPM3], 101906472 [TPM3]) ..> KRAS group
  RET/CCDC6/NCOA4 ..> KRAS group
  RASSF1 -/- KRAS group
  DAPK3/DAPK2/DAPK1 -/- MAPK1/MAPK3
  PAX8/PPARG --- RXRA/RXRB/RXRG
  Estradiol-17beta --- the complex of NCOA1/NCOA3 + FOS/JUN/SP1 + ESR1/ESR2
  the complex of NCOA1/NCOA3 + FOS/JUN/SP1 + ESR1/ESR2 => CCND1; MYC; PPARD
  ZBTB16/RARA => JUP; CCNA2/CCNA1
  JUP => PPARD; MYC; CCND1
  JUP --- TCF7 group
  PML/RARA -| SPI1
  PML/RARA => JUP; CCNA2/CCNA1
  SPI1 -/- CSF3R; CSF2RA; CSF1R
  RUNX1/RUNX1T1 -| SPI1; CEBPA
  RUNX1/RUNX1T1 => JUP
  RUNX1/RUNX1T1 -/- CSF1R
  CEBPA -/- CSF3R; IL6; E2F1/E2F2/E2F3; MYC
  RUNX1 -/- CSF1R
  EML4/ALK -> PLCG1/PLCG2
  Retinoate/9-cis-Retinoic acid -/- the complex of RARB + RXRA/RXRB/RXRG
  Estradiol-17beta --- ESR1/ESR2

## Genes
  DCC (537176): netrin receptor DCC isoform X1 [K06765]
  CASP3 (408016): caspase-3 [K02187; EC 3.4.22.56]
  CASP9 (100140945): caspase-9 [K04399; EC 3.4.22.62]
  APPL1 (517850): DCC-interacting protein 13-alpha [K08733]
  CDH1 (282637): cadherin-1 precursor [K05689]
  CTNNB1 (539003): catenin beta-1 [K02105]
  CTNNA1 (526848): catenin alpha-1 [K05691]
  CTNNA3 (780777): catenin alpha-3 [K05691]
  CTNNA2 (527492): catenin alpha-2 [K05691]
  AXIN1 (504357): axin-1 [K02157]
  AXIN2 (511619): axin-2 [K04385]
  APC2 (526572): adenomatous polyposis coli protein 2 isoform X1 [K02085]
  APC (533233): adenomatous polyposis coli protein [K02085]
  GSK3B (790875): glycogen synthase kinase-3 beta [K03083; EC 2.7.11.26]
  TCF7 (782690): transcription factor 7 [K02620]
  TCF7L1 (515303): transcription factor 7-like 1 isoform X1 [K04490]
  TCF7L2 (540481): transcription factor 7-like 2 [K04491]
  LEF1 (535399): lymphoid enhancer-binding factor 1 [K04492]
  BIRC5 (414925): baculoviral IAP repeat-containing protein 5 [K08731]
  MYC (511077): myc proto-oncogene protein [K04377]
  CCND1 (524530): G1/S-specific cyclin-D1 [K04503]
  WNT1 (540662): proto-oncogene Wnt-1 precursor [K03209]
  WNT2B (445420): protein Wnt-2b [K00182]
  WNT2 (493729): protein Wnt-2 precursor [K00182]
  WNT3 (540753): proto-oncogene Wnt-3 precursor [K00312]
  WNT3A (522467): protein Wnt-3a [K00312]
  WNT4 (789600): protein Wnt-4 isoform X1 [K00408]
  WNT5A (530005): protein Wnt-5a [K00444]
  WNT5B (508008): protein Wnt-5b precursor [K00444]
  WNT6 (505075): protein Wnt-6 precursor [K00445]
  WNT7A (533782): protein Wnt-7a [K00572]
  WNT7B (100337066): protein Wnt-7b isoform X1 [K00572]
  WNT8A (540199): protein Wnt-8a [K00714]
  WNT8B (538720): protein Wnt-8b [K00714]
  WNT9A (511308): protein Wnt-9a [K01064]
  WNT9B (541243): protein Wnt-9b [K01064]
  WNT10B (539337): protein Wnt-10b [K01357]
  WNT10A (537330): protein Wnt-10a precursor [K01357]
  WNT11 (613288): protein Wnt-11 [K01384]
  WNT16 (538627): protein Wnt-16 precursor [K01558]
  FZD1 (445417): frizzled-1 [K02432]
  FZD7 (524255): frizzled-7 precursor [K02432]
  FZD2 (538507): frizzled-2 [K02235]
  FZD3 (445419): frizzled-3 precursor [K02329]
  FZD4 (445416): frizzled-4 precursor [K02354]
  FZD5 (538536): frizzled-5 [K02375]
  FZD8 (616913): frizzled-8 [K02375]
  FZD6 (445418): frizzled-6 [K02376]
  FZD10 (515323): frizzled-10 precursor [K02842]
  FZD9 (521364): LOW QUALITY PROTEIN: frizzled-9 [K02842]
  LRP6 (536328): low-density lipoprotein receptor-related protein 6 isoform X2 [K03068]
  LRP5 (534450): low-density lipoprotein receptor-related protein 5 isoform X1 [K03068]
  DVL1 (523325): segment polarity protein dishevelled homolog DVL-1 [K02353]
  DVL3 (539203): segment polarity protein dishevelled homolog DVL-3 isoform X2 [K02353]
  DVL2 (614312): segment polarity protein dishevelled homolog DVL-2 [K02353]
  FRAT1 (505664): proto-oncogene FRAT1 [K03069]
  FRAT2 (539144): GSK-3-binding protein FRAT2 [K03096]
  F2 (280685): prothrombin precursor [K01313; EC 3.4.21.5]
  AGT (527114): angiotensinogen precursor [K09821]
  F2R (526585): proteinase-activated receptor 1 precursor [K03914]
  F2RL3 (538963): proteinase-activated receptor 4 precursor [K04236]
  LPAR1 (281136): lysophosphatidic acid receptor 1 [K04289]
  LPAR2 (509748): lysophosphatidic acid receptor 2 [K04291]
  LPAR3 (532829): lysophosphatidic acid receptor 3 [K04294]
  LPAR4 (539738): lysophosphatidic acid receptor 4 [K04275]
  LPAR5 (507598): lysophosphatidic acid receptor 5 [K08390]
  LPAR6 (782518): lysophosphatidic acid receptor 6 [K04273]
  AGTR1 (281607): type-1 angiotensin II receptor [K04166]
  GNA12 (515159): guanine nucleotide-binding protein subunit alpha-12 [K04346]
  GNA13 (505611): guanine nucleotide-binding protein subunit alpha-13 [K04639]
  ARHGEF12 (503575): rho guanine nucleotide exchange factor 12 [K07532]
  ARHGEF11 (511220): rho guanine nucleotide exchange factor 11 isoform X5 [K12331]
  ARHGEF1 (513377): rho guanine nucleotide exchange factor 1 isoform X1 [K12330]
  PLEKHG5 (615910): pleckstrin homology domain-containing family G member 5 isoform X1 [K19464]
  RHOA (338049): transforming protein RhoA [K04513]
  ROCK1 (785911): rho-associated protein kinase 1 isoform X1 [K04514; EC 2.7.11.39]
  ROCK2 (282041): rho-associated protein kinase 2 [K17388; EC 2.7.11.39]
  CXCL12 (613811): stromal cell-derived factor 1 precursor [K10031]
  CXCR4 (281736): C-X-C chemokine receptor type 4 [K04189]
  GNAI1 (281790): guanine nucleotide-binding protein G(i) subunit alpha-1 [K04630]
  GNAI2 (281791): guanine nucleotide-binding protein G(i) subunit alpha-2 [K04630]
  GNAI3 (539521): guanine nucleotide-binding protein G(i) subunit alpha-3 [K04630]
  PTGER1 (507437): prostaglandin E2 receptor EP1 subtype [K04258]
  PTGER2 (282329): prostaglandin E2 receptor EP2 subtype [K04259]
  PTGER3 (282330): prostaglandin E2 receptor EP3 subtype [K04260]
  PTGER4 (282331): prostaglandin E2 receptor EP4 subtype [K04261]
  GNAS (281793): SCG6 (secretogranin VI) isoform SCG6 precursor [K04632]
  ADCY1 (281601): adenylate cyclase type 1 [K08041; EC 4.6.1.1]
  ADCY2 (510708): adenylate cyclase type 2 [K08042; EC 4.6.1.1]
  ADCY3 (535603): adenylate cyclase type 3 [K08043; EC 4.6.1.1]
  ADCY4 (788151): adenylate cyclase type 4 [K08044; EC 4.6.1.1]
  ADCY5 (505740): adenylate cyclase type 5 [K08045; EC 4.6.1.1]
  ADCY6 (509936): adenylate cyclase type 6 [K08046; EC 4.6.1.1]
  ADCY7 (281603): adenylate cyclase type 7 [K08047; EC 4.6.1.1]
  ADCY8 (535017): adenylate cyclase type 8 [K08048; EC 4.6.1.1]
  ADCY9 (525482): adenylate cyclase type 9 [K08049; EC 4.6.1.1]
  PRKACA (282322): cAMP-dependent protein kinase catalytic subunit alpha [K04345; EC 2.7.11.11]
  PRKACB (282323): cAMP-dependent protein kinase catalytic subunit beta [K04345; EC 2.7.11.11]
  GNB1 (281201): guanine nucleotide-binding protein G(I)/G(S)/G(T) subunit beta-1 [K04536]
  GNB2 (281202): guanine nucleotide-binding protein G(I)/G(S)/G(T) subunit beta-2 [K04537]
  GNB3 (513340): guanine nucleotide-binding protein G(I)/G(S)/G(T) subunit beta-3 [K07825]
  GNB4 (525962): guanine nucleotide-binding protein subunit beta-4 [K04538]
  GNB5 (535365): guanine nucleotide-binding protein subunit beta-5 [K04539]
  GNG2 (281203): guanine nucleotide-binding protein G(I)/G(S)/G(O) subunit gamma-2 [K07826]
  GNG3 (281204): guanine nucleotide-binding protein G(I)/G(S)/G(O) subunit gamma-3 [K04540]
  GNG4 (100125276): guanine nucleotide-binding protein G(I)/G(S)/G(O) subunit gamma-4 [K04541]
  GNG5 (287018): guanine nucleotide-binding protein G(I)/G(S)/G(O) subunit gamma-5 [K04542]
  104968964: guanine nucleotide-binding protein G(I)\/G(S)\/G(O) subunit gamma-5 [K04542]
  GNG7 (618399): guanine nucleotide-binding protein G(I)/G(S)/G(O) subunit gamma-7 [K04543]
  GNG8 (618470): guanine nucleotide-binding protein G(I)/G(S)/G(O) subunit gamma-8 [K04544]
  GNG10 (613930): guanine nucleotide-binding protein G(I)/G(S)/G(O) subunit gamma-10 [K04545]
  GNG11 (511812): guanine nucleotide-binding protein G(I)/G(S)/G(O) subunit gamma-11 [K04546]
  GNG12 (286850): guanine nucleotide-binding protein G(I)/G(S)/G(O) subunit gamma-12 [K04347]
  GNG14 (529425): putative guanine nucleotide-binding protein G(I)/G(S)/G(O) subunit gamma-14 [K04347]
  GNG13 (517006): guanine nucleotide-binding protein G(I)/G(S)/G(O) subunit gamma-13 [K04547]
  GNGT1 (281796): guanine nucleotide-binding protein G(T) subunit gamma-T1 [K04548]
  GNGT2 (281797): guanine nucleotide-binding protein G(I)/G(S)/G(O) subunit gamma-T2 [K04549]
  COL4A1 (282191): collagen alpha-1(IV) chain precursor [K06237]
  COL4A2 (508632): collagen alpha-2(IV) chain isoform X1 [K06237]
  COL4A6 (523526): collagen alpha-6(IV) chain isoform X3 [K06237]
  COL4A5 (511602): collagen alpha-5(IV) chain [K06237]
  COL4A4 (407107): collagen alpha-4(IV) chain isoform X1 [K06237]
  COL4A3 (317711): collagen alpha-3(IV) chain precursor [K06237]
  LAMA1 (506387): laminin subunit alpha-1 isoform X1 [K05637]
  LAMA2 (100138434): laminin subunit alpha-2 [K05637]
  LAMA5 (506751): laminin subunit alpha-5 [K06240]
  LAMA3 (100336873): laminin subunit alpha-3 isoform X4 [K06240]
  LAMA4 (529670): laminin subunit alpha-4 precursor [K06241]
  LAMB1 (520030): laminin subunit beta-1 precursor [K05636]
  530599: laminin, beta 2 [K06243]
  LAMB2 (520167): laminin subunit beta-2 precursor [K06243]
  LAMB3 (529939): laminin subunit beta-3 precursor [K06244]
  LAMC1 (532572): laminin subunit gamma-1 precursor [K05635]
  LAMC2 (511043): laminin subunit gamma-2 isoform X1 [K06246]
  LAMC3 (518914): laminin subunit gamma-3 [K06247]
  FN1 (280794): fibronectin precursor [K05717]
  ITGA2 (281872): integrin alpha-2 precursor [K06481]
  ITGA2B (515011): integrin alpha-IIb [K06476]
  ITGA3 (508490): integrin alpha-3 precursor [K06482]
  ITGA6 (535043): integrin alpha-6 precursor [K06485]
  ITGAV (281875): integrin alpha-V precursor [K06487]
  ITGB1 (281876): integrin beta-1 precursor [K05719]
  PTK2 (506270): PTK2 protein tyrosine kinase 2 [K05725; EC 2.7.10.2]
  PIK3CA (282306): phosphatidylinositol 4,5-bisphosphate 3-kinase catalytic subunit alpha isoform [K00922; EC 2.7.1.153]
  PIK3CB (517948): phosphatidylinositol 4,5-bisphosphate 3-kinase catalytic subunit beta isoform [K00922; EC 2.7.1.153]
  PIK3CD (504531): phosphatidylinositol 4,5-bisphosphate 3-kinase catalytic subunit delta isoform [K00922; EC 2.7.1.153]
  PIK3R2 (282308): phosphatidylinositol 3-kinase regulatory subunit beta [K02649]
  PIK3R3 (286865): phosphatidylinositol 3-kinase regulatory subunit gamma [K02649]
  PIK3R1 (282307): phosphatidylinositol 3-kinase regulatory subunit alpha [K02649]
  PTEN (540786): phosphatidylinositol 3,4,5-trisphosphate 3-phosphatase and dual-specificity protein phosphatase PTEN [K01110; EC 3.1.3.16, 3.1.3.48, 3.1.3.67]
  NKX3-1 (782252): homeobox protein Nkx-3.1 [K09348]
  AKT2 (534923): RAC-beta serine/threonine-protein kinase [K04456; EC 2.7.11.1]
  AKT1 (280991): RAC-alpha serine/threonine-protein kinase [K04456; EC 2.7.11.1]
  AKT3 (100137872): RAC-gamma serine/threonine-protein kinase [K04456; EC 2.7.11.1]
  CHUK (281073): inhibitor of nuclear factor kappa-B kinase subunit alpha [K04467; EC 2.7.11.10]
  IKBKB (281854): inhibitor of nuclear factor kappa-B kinase subunit beta [K07209; EC 2.7.11.10]
  IKBKG (281855): NF-kappa-B essential modulator [K07210]
  NFKBIA (282291): NF-kappa-B inhibitor alpha [K04734]
  NFKB1 (616115): nuclear factor NF-kappa-B p105 subunit [K02580]
  NFKB2 (526392): nuclear factor NF-kappa-B p100 subunit [K04469]
  RELA (508233): transcription factor p65 [K04735]
  PTGS2 (282023): prostaglandin G/H synthase 2 precursor [K11987; EC 1.14.99.1]
  NOS2 (282876): nitric oxide synthase, inducible [K13241; EC 1.14.13.39]
  BCL2 (281020): apoptosis regulator Bcl-2 [K02161]
  BIRC2 (539314): baculoviral IAP repeat-containing protein 2 isoform X2 [K16060]
  BIRC3 (514386): baculoviral IAP repeat-containing protein 3 [K16060]
  101905053: LOW QUALITY PROTEIN: baculoviral IAP repeat-containing protein 2-like [K16060]
  XIAP (281647): E3 ubiquitin-protein ligase XIAP [K04725; EC 2.3.2.27]
  BIRC7 (514508): baculoviral IAP repeat-containing protein 7 [K16061]
  BCL2L1 (282152): bcl-2-like protein 1 [K04570]
  TRAF1 (540944): TNF receptor-associated factor 1 [K03172]
  TRAF2 (512355): TNF receptor-associated factor 2 [K03173; EC 2.3.2.27]
  TRAF3 (506182): TNF receptor-associated factor 3 [K03174]
  TRAF4 (781568): TNF receptor-associated factor 4 [K09848]
  TRAF5 (507234): TNF receptor-associated factor 5 [K09849]
  TRAF6 (539124): TNF receptor-associated factor 6 [K03175; EC 2.3.2.27]
  782032: LOW QUALITY PROTEIN: TNF receptor-associated factor 6-like [K03175; EC 2.3.2.27]
  MTOR (100139219): serine/threonine-protein kinase mTOR [K07203; EC 2.7.11.1]
  RPS6KB1 (404181): ribosomal protein S6 kinase beta-1 [K04688; EC 2.7.11.1]
  RPS6KB2 (506083): ribosomal protein S6 kinase beta-2 [K04688; EC 2.7.11.1]
  BAD (615013): bcl2-associated agonist of cell death [K02158]
  FOXO1 (506618): forkhead box protein O1 [K07201]
  MDM2 (540378): E3 ubiquitin-protein ligase Mdm2 [K06643; EC 2.3.2.27]
  TP53 (281542): cellular tumor antigen p53 [K04451]
  CDKN1B (512613): cyclin-dependent kinase inhibitor 1B [K06624]
  CDKN1A (513497): cyclin-dependent kinase inhibitor 1 [K06625]
  BCR (789892): breakpoint cluster region protein isoform X1 [K08878; EC 2.7.11.1]
  ABL1 (540876): tyrosine-protein kinase ABL1 [K06619; EC 2.7.10.2]
  CRK (512841): adapter molecule crk [K04438]
  CRKL (518180): crk-like protein [K04438]
  CBL (527418): E3 ubiquitin-protein ligase CBL isoform X1 [K04707; EC 2.3.2.27]
  STAT5A (282375): signal transducer and activator of transcription 5A [K11223]
  STAT5B (282376): signal transducer and activator of transcription 5B [K11224]
  PIM1 (281402): serine/threonine-protein kinase pim-1 [K04702; EC 2.7.11.1]
  PIM2 (508424): serine/threonine-protein kinase pim-2 [K08806; EC 2.7.11.1]
  KNG1 (280833): kininogen-1 isoform II precursor [K03898]
  EDN1 (281137): endothelin-1 precursor [K16366]
  BDKRB1 (532119): B1 bradykinin receptor [K03915]
  BDKRB2 (538896): B2 bradykinin receptor [K03916]
  EDNRA (281749): endothelin-1 receptor precursor [K04197]
  EDNRB (281750): endothelin receptor type B precursor [K04198]
  GNAQ (536654): guanine nucleotide-binding protein G(q) subunit alpha [K04634]
  GNA11 (281788): guanine nucleotide-binding protein subunit alpha-11 [K04635]
  PLCB1 (287026): 1-phosphatidylinositol 4,5-bisphosphate phosphodiesterase beta-1 [K05858; EC 3.1.4.11]
  PLCB4 (281985): 1-phosphatidylinositol 4,5-bisphosphate phosphodiesterase beta-4 [K05858; EC 3.1.4.11]
  PLCB3 (515669): 1-phosphatidylinositol 4,5-bisphosphate phosphodiesterase beta-3 [K05858; EC 3.1.4.11]
  PLCB2 (508888): 1-phosphatidylinositol 4,5-bisphosphate phosphodiesterase beta-2 [K05858; EC 3.1.4.11]
  PRKCA (282001): protein kinase C alpha type [K02677; EC 2.7.11.13]
  PRKCB (282325): protein kinase C beta type [K19662; EC 2.7.11.13]
  PRKCG (282002): protein kinase C gamma type [K19663; EC 2.7.11.13]
  IL2 (280822): interleukin-2 precursor [K05429]
  IL3 (280823): interleukin-3 precursor [K04736]
  IL4 (280824): interleukin-4 precursor [K05430]
  IL5 (280825): interleukin-5 precursor [K05428]
  IL6 (280826): interleukin-6 precursor [K05405]
  IL7 (280827): interleukin-7 precursor [K05431]
  IL12A (281856): interleukin-12 subunit alpha precursor [K05406]
  IL12B (281857): interleukin-12 subunit beta precursor [K05425]
  IL13 (281247): interleukin-13 precursor [K05435]
  IL15 (281248): interleukin-15 precursor [K05433]
  IL23A (511022): interleukin-23 subunit alpha precursor [K05426]
  EPO (280784): erythropoietin precursor [K05437]
  IFNAC (281236): interferon alpha-C precursor [K05414]
  IFNA16 (510726): interferon alpha-H [K05414]
  523244: interferon alpha [K05414]

Name of this pathway: Pathways in cancer - Bos taurus (cow)
KEGG pathway bta05200
Class: Human Diseases > Cancer: overview
